Taurine and hypotaurine metabolism in Thermococcus sibiricus (strain MM 739 / DSM 12597)
Subsystem of Path2Models BMID000000141148, a genome-scale metabolic model of Thermococcus sibiricus (strain MM 739 / DSM 12597). It holds 3 reactions and 5 genes.
The model assigns no subsystems; reactions are grouped by the KEGG pathway of their KEGG reaction, so a group may be only a fragment of its pathway. Arrows are two-way because the pipeline did not curate directions.

- H2O + NAD(+) + L-glutamate <=> H(+) + NADH(2-) + NH4(+) + 2-oxoglutarate in the intracellular. L-glutamate:NAD+ oxidoreductase (deaminating) (EC 1.4.1.2, 1.4.1.3, 1.4.1.4), encoded by gdhA [TSIB_1110] or TSIB_RS04800 [TSIB_0985] or TSIB_RS06445 [TSIB_1328] or gltA [TSIB_1465]. KEGG R00243.
- acetyl phosphate(2-) + ADP <=> acetate + ATP in the intracellular. ATP:acetate phosphotransferase (EC 2.7.2.1, 2.7.2.15), encoded by MetaCyc_GHMS_63_MONOMER. KEGG R00315.
- CoA + acetyl phosphate(2-) <=> acetyl-CoA(4-) + phosphate in the intracellular. acetyl-CoA:phosphate acetyltransferase (EC 2.3.1.8), no gene assigned. KEGG R00230.